Organism: Rattus norvegicus (translated from human by orthology)
Evidence: text mining, prediction, high-throughput screens or automatic expansion of pathway diagrams; not curated as such by hand

Text-mined or predicted regulation:
- Nr1i2 (Nuclear receptor subfamily 1 group I member 2) induces transcription of [this gene product] [ExTRI, GEREDB; PMID 14978251, 15541768, 17595319, 17687072]
- A6KC47 induces transcription of [this gene product] [ExTRI; PMID 14978251, 17163485]
- Nr1i3 (Nuclear receptor subfamily 1 group I member 3) induces transcription of [this gene product] [ExTRI, IntAct, DoRothEA confidence D; PMID 17163485, 17595319]
- A0A0G2JSI8 induces transcription of [this gene product] [ExTRI; PMID 9705324]
- A0A8I6A803 induces transcription of [this gene product] [ExTRI, IntAct, DoRothEA confidence D; PMID 23211525]
- Esr1 induces transcription of [this gene product] [ExTRI; PMID 24492894]
- Nr1h4 induces transcription of [this gene product] [ExTRI; PMID 11533040]
- Nr5a1 (Steroidogenic factor 1) induces transcription of [this gene product] [ExTRI; PMID 15388788]
- Tbpl1 induces transcription of [this gene product] [ExTRI; PMID 7710689]
- Tcf3 induces transcription of [this gene product] [ExTRI; PMID 15826912]
- Transcription factors without a cited paper, each regulates transcription of [this gene product]: A0A8I5ZMQ8, A0A8I6ASJ8, A6IBW0, A6IXY6, A6J8V5, A6JIQ4, A6JL60, A6K2T4, A6KID6, Atf3, Bhlhe40, Cebpb, Chd2, E2f4, E2f6, Ebf1, Egr1, Ep300, Fosl1, Fosl2, Hnf4g, Irf1, Jun, Jund, Max, Mef2a, Myc, Nfya, Nfyb, Nr2c2, Nrf1, Pax5, Rad21, Six5, Smc3, Sp1, Sp2, Spi1, Taf1, Taf7, Tbp, Tcf12, Usf2, Yy1, Zeb1 [ENCODE-distal]; A6JX14 [ReMap, DoRothEA confidence D]; Fos [ENCODE-distal, PAZAR, DoRothEA confidence D]; Gata3 [PAZAR, DoRothEA confidence D]; Maff [ENCODE-distal, ENCODE-proximal]; Rorc [IntAct, DoRothEA confidence D]; Tal1 [ENCODE-distal, ENCODE-proximal, PAZAR, DoRothEA confidence D]

Target: A0A8I6AVF1
Identifier: A0A8I6AVF1